Aromatic Compound degradation in Zobellia uliginosa MAR 2009 138
Subsystem of EMBL GEMs Zobellia uliginosa MAR 2009 138, a genome-scale metabolic model of Zobellia uliginosa MAR 2009 138. It holds 3 reactions and 2 genes.
The model file names no subsystems; reactions are grouped by the subsystem or pathway that their identifiers have in BiGG, VMH, KEGG or MetaCyc, so a group may be only a fragment of its pathway.

- H2O + NAD+ + Benzaldehyde → 2 H+ + NADH + Benzoate in the cytosol. Benzaldehyde dehydrogenase (EC 1.2.1.29), encoded by WP_038231977.1.
- 4 H+ + Succinyl-CoA + Benzoate ⇌ Succinate + Benzoyl-CoA in the cytosol. Succinyl:benzoate CoA transferase, encoded by WP_038237731.1.
- 4-Hydroxybenzoate + Succinyl-CoA ⇌ Succinate + 4 hydroxybenoyl CoA in the cytosol. Succinyl:4-hydroxybenzoate CoA transferase, encoded by WP_038237731.1.